Chromatin organisation > DNA methylation > RNA-directed DNA methylation (RdDM) pathway > siRNA-integrating factor (AGO)
Miscanthus sinensis, MapMan bin assignment (PLAZA 5.0)

Identifier: 12.5.1.13
Parent bin: Chromatin organisation > DNA methylation > RNA-directed DNA methylation (RdDM) pathway

Genes assigned to this bin (7):
- Misin05G127200
- Misin05G127800
- Misin06G110100
- Misin14G080300
- Misin15G098400
- Misin16G263600
- Misin17G266500
